GDP-L-fucose biosynthesis via de novo pathway in Flagellimonas lutimaris

Class: Nucleotide-sugar biosynthesis. Proteins placed by automatic annotation (unreviewed entries).

Sub-pathway: GDP-L-fucose from GDP-alpha-D-mannose
Step 2 of 2: GDP-L-fucose synthase (EC 1.1.1.271). Genes: fcl (D2V08_15695, A0A3A1N9B5), fcl (D2V08_06365, A0A3A1NAI6)
  GDP-beta-L-fucose + NADP(+) = GDP-4-dehydro-alpha-D-rhamnose + NADPH + H(+) [RHEA:18885]
